Methane metabolism - Mycobacterium dioxanotrophicus
KEGG pathway mdx00680
Organism: Mycobacterium dioxanotrophicus (Prokaryotes > Bacteria > Actinomycetota > Mycobacterium)
Projected from a reference pathway through KEGG orthologs, so not all of it need apply to this organism.
Class: Metabolism > Energy metabolism

Methane is metabolized principally by methanotrophs and methanogens in the global carbon cycle. Methanotrophs consume methane as the only source of carbon, while methanogens produce methane as a metabolic byproduct. Methylotrophs, which are microorganisms that can obtain energy for growth by oxidizing one-carbon compounds, such as methanol and methane, are situated between methanotrophs and methanogens. Methanogens can obtain energy for growth by converting a limited number of substrates to methane under anaerobic conditions. Three types of methanogenic pathways are known: CO2 to methane, methanol to methane, and acetate to methane. Methanogens use 2-mercaptoethanesulfonate (CoM; coenzyme M) as the terminal methyl carrier in methanogenesis and have four enzymes for CoM biosynthesis. Coenzyme B-Coenzyme M heterodisulfide reductase (Hdr), requiring for the final reaction steps of methanogenic pathway, is divided into two types: cytoplasmic HdrABC in most methanogens and membrane-bound HdrED in Methanosarcina species. In methanotrophs and methyltrophs methane is oxidized to form formaldehyde, which is at the diverging point for further oxidation to CO2 for energy source and assimilation for biosynthesis. There are three pathways that convert formaldehyde to C2 or C3 compounds: serine pathway, ribulose monophosphate pathway, and xylulose monophosphate pathway. The first two pathways are found in prokaryotes and the third is found in yeast. As a special case of methylotrophs, various amines can be used as carbon sources in trimethylamine metabolism.

## Formaldehyde assimilation, ribulose monophosphate pathway (module M00345, complete in this genome)
Step 1: D-Ribulose 5-phosphate + Formaldehyde <=> D-arabino-Hex-3-ulose 6-phosphate (R05338, EC 4.1.2.43). Catalysed by 3-hexulose-6-phosphate synthase: BTO20_30245, BTO20_03345.
Step 2: D-arabino-Hex-3-ulose 6-phosphate <=> D-Fructose 6-phosphate (R05339, EC 5.3.1.27). Catalysed by 6-phospho-3-hexuloisomerase: BTO20_30250, BTO20_03340, BTO20_03435.
Step 3: D-Fructose 6-phosphate => D-Fructose 1,6-bisphosphate. ATP + D-Fructose 6-phosphate <=> ADP + D-Fructose 1,6-bisphosphate (R00756, EC 2.7.1.11). Catalysed by ATP-dependent phosphofructokinase / diphosphate-dependent phosphofructokinase: BTO20_23555, BTO20_03420.
Step 4: D-Fructose 1,6-bisphosphate <=> D-Glyceraldehyde 3-phosphate. D-Fructose 1,6-bisphosphate <=> Glycerone phosphate + D-Glyceraldehyde 3-phosphate (R01068, EC 4.1.2.13). Catalysed by fructose-bisphosphate aldolase, class I: BTO20_16280; fructose-bisphosphate aldolase, class II: BTO20_32245, BTO20_03385.

## Serine biosynthesis, glycerate-3P => serine (module M00020, complete in this genome)
Step 1: 3-Phospho-D-glycerate => 3-Phosphonooxypyruvate. 3-Phospho-D-glycerate + NAD+ <=> 3-Phosphonooxypyruvate + NADH + H+ (R01513, EC 1.1.1.95). Catalysed by D-3-phosphoglycerate dehydrogenase / 2-oxoglutarate reductase: BTO20_23485.
Step 2: 3-Phosphonooxypyruvate => O-Phospho-L-serine. O-Phospho-L-serine + 2-Oxoglutarate <=> 3-Phosphonooxypyruvate + L-Glutamate (R04173, EC 2.6.1.52). Catalysed by phosphoserine aminotransferase: BTO20_29730.
Step 3: O-Phospho-L-serine => L-Serine. O-Phospho-L-serine + H2O <=> L-Serine + Orthophosphate (R00582, EC 3.1.3.3). Catalysed by phosphoserine phosphatase: BTO20_23800.

## F420 biosynthesis, archaea (module M00378, partly present)
Step 1: 5-Amino-6-(1-D-ribitylamino)uracil => 5-Amino-5-(4-hydroxybenzyl)-6-(D-ribitylimino)-5,6-dihydrouracil. 5-Amino-6-(1-D-ribitylamino)uracil + L-Tyrosine + S-Adenosyl-L-methionine <=> 5-Amino-5-(4-hydroxybenzyl)-6-(D-ribitylimino)-5,6-dihydrouracil + Iminoglycine + L-Methionine + 5'-Deoxyadenosine (R12161, EC 2.5.1.147). Catalysed by FO synthase: fbiC (BTO20_08855).
Step 2: 5-Amino-5-(4-hydroxybenzyl)-6-(D-ribitylimino)-5,6-dihydrouracil => 7,8-Didemethyl-8-hydroxy-5-deazariboflavin. 5-Amino-5-(4-hydroxybenzyl)-6-(D-ribitylimino)-5,6-dihydrouracil + S-Adenosyl-L-methionine <=> 7,8-Didemethyl-8-hydroxy-5-deazariboflavin + Ammonia + L-Methionine + 5'-Deoxyadenosine (R12162, EC 4.3.1.32). Catalysed by FO synthase: fbiC.
Step 3: New starting compound: (2S)-2-Phospholactate => (2S)-Lactyl-2-diphospho-5'-guanosine. (2S)-2-Phospholactate + GTP <=> (2S)-Lactyl-2-diphospho-5'-guanosine + Diphosphate (R09397, EC 2.7.7.68). Catalysed by 2-phospho-L-lactate/phosphoenolpyruvate guanylyltransferase: BTO20_23385.
Step 4: (2S)-Lactyl-2-diphospho-5'-guanosine + 7,8-Didemethyl-8-hydroxy-5-deazariboflavin => Coenzyme F420-0. 7,8-Didemethyl-8-hydroxy-5-deazariboflavin + (2S)-Lactyl-2-diphospho-5'-guanosine <=> Coenzyme F420-0 + GMP (R09398, EC 2.7.8.28). Catalysed by LPPG:FO 2-phospho-L-lactate transferase: BTO20_26030.
Step 5: Coenzyme F420-0 => Coenzyme F420-1. Coenzyme F420-0 + GTP + L-Glutamate <=> Coenzyme F420-1 + GDP + Orthophosphate (R09399, EC 6.3.2.31). Catalysed by dehydro coenzyme F420 reductase / coenzyme F420-0:L-glutamate ligase / coenzyme F420-1:gamma-L-glutamate ligase: BTO20_26035.
Step 6: Coenzyme F420-1 => Coenzyme F420. Coenzyme F420-1 + GTP + L-Glutamate <=> Coenzyme F420 + GDP + Orthophosphate (R09400, EC 6.3.2.34). Catalysed by dehydro coenzyme F420 reductase / coenzyme F420-0:L-glutamate ligase / coenzyme F420-1:gamma-L-glutamate ligase: BTO20_26035.

## Further reactions
Glycine => L-Serine. 5,10-Methylenetetrahydrofolate + Glycine + H2O <=> Tetrahydrofolate + L-Serine (R00945, EC 2.1.2.1). Catalysed by glycine hydroxymethyltransferase: BTO20_27645, BTO20_32600, BTO20_08245.
2-Phospho-D-glycerate <=> Phosphoenolpyruvate. 2-Phospho-D-glycerate <=> Phosphoenolpyruvate + H2O (R00658, EC 4.2.1.11). Catalysed by enolase 1/2/3: BTO20_07705.
Phosphoenolpyruvate => Oxaloacetate. Orthophosphate + Oxaloacetate <=> H2O + Phosphoenolpyruvate + CO2 (R00345, EC 4.1.1.31). Catalysed by phosphoenolpyruvate carboxylase: BTO20_18515.
5,10-Methylenetetrahydromethanopterin => 5-Methyl-5,6,7,8-tetrahydromethanopterin. 5,10-Methylenetetrahydromethanopterin + Reduced coenzyme F420 <=> 5-Methyl-5,6,7,8-tetrahydromethanopterin + Coenzyme F420 (R04464, EC 1.5.98.2). Catalysed by 5,10-methylenetetrahydromethanopterin reductase: BTO20_23080, BTO20_34590, BTO20_10285.
Acetate <=> Acetyl phosphate. ATP + Acetate <=> ADP + Acetyl phosphate (R00315, EC 2.7.2.1). Catalysed by acetate kinase: BTO20_32060.
Acetyl phosphate <=> Acetyl-CoA. Acetyl-CoA + Orthophosphate <=> CoA + Acetyl phosphate (R00230, EC 2.3.1.8). Catalysed by phosphate acetyltransferase: BTO20_32065.
Acetate <=> Acetyl-CoA. ATP + Acetate + CoA <=> AMP + Diphosphate + Acetyl-CoA (R00235, EC 6.2.1.1). Catalysed by acetyl-CoA synthetase: BTO20_28265, BTO20_03680, BTO20_29550.
D-Fructose 1,6-bisphosphate => D-Fructose 6-phosphate. D-Fructose 1,6-bisphosphate + H2O <=> D-Fructose 6-phosphate + Orthophosphate (R00762, EC 3.1.3.11). Catalysed by fructose-1,6-bisphosphatase II: BTO20_08295.
Methane => Methanol. Methane + Hydroquinone + Oxygen <=> Methanol + Quinone + H2O (R09518, EC 1.14.18.3). Catalysed by methane monooxygenase subunit A: BTO20_38255; methane/ammonia monooxygenase subunit B: BTO20_38260; methane/ammonia monooxygenase subunit C: BTO20_38250.
L-Serine => 5,10-Methylenetetrahydromethanopterin. L-Serine + 5,6,7,8-Tetrahydromethanopterin <=> 5,10-Methylenetetrahydromethanopterin + Glycine + H2O (R09099, EC 2.1.2.1). Catalysed by glycine hydroxymethyltransferase: BTO20_27645, BTO20_32600, BTO20_08245.
2-Phospho-D-glycerate <=> 3-Phospho-D-glycerate (R01518, EC 5.4.2.11). Catalysed by 2,3-bisphosphoglycerate-dependent phosphoglycerate mutase: BTO20_04995.
Phosphoenolpyruvate => Enolpyruvoyl-2-diphospho-5'-guanosine. Phosphoenolpyruvate + GTP <=> Enolpyruvoyl-2-diphospho-5'-guanosine + Diphosphate (R12646, EC 2.7.7.105). Catalysed by 2-phospho-L-lactate/phosphoenolpyruvate guanylyltransferase: BTO20_23385.
Enolpyruvoyl-2-diphospho-5'-guanosine + 7,8-Didemethyl-8-hydroxy-5-deazariboflavin => Dehydro coenzyme F420-0. Enolpyruvoyl-2-diphospho-5'-guanosine + 7,8-Didemethyl-8-hydroxy-5-deazariboflavin <=> GMP + Dehydro coenzyme F420-0 (R12648, EC 2.7.8.28). Catalysed by LPPG:FO 2-phospho-L-lactate transferase: BTO20_26030.
Dehydro coenzyme F420-0 => Coenzyme F420-0. Coenzyme F420-0 + FMN <=> Dehydro coenzyme F420-0 + Reduced FMN (R12720, EC 1.3.8.17). Catalysed by dehydro coenzyme F420 reductase / coenzyme F420-0:L-glutamate ligase / coenzyme F420-1:gamma-L-glutamate ligase: BTO20_26035.
Formate => CO2. Formate + NAD+ <=> H+ + CO2 + NADH (R00519, EC 1.17.1.9). Catalysed by formate dehydrogenase major subunit: BTO20_31555, BTO20_31560; formate dehydrogenase iron-sulfur subunit: BTO20_31550.
Formaldehyde => Formate + Methanol. 2 Formaldehyde + H2O <=> Formate + Methanol (R00614, EC 1.2.98.1). Catalysed by formaldehyde dismutase / methanol dehydrogenase: BTO20_38200, BTO20_03135.
S-(Hydroxymethyl)glutathione => S-Formylglutathione. S-(Hydroxymethyl)glutathione + NAD+ <=> S-Formylglutathione + NADH + H+ (R06983, EC 1.1.1.284). Catalysed by S-(hydroxymethyl)glutathione dehydrogenase / alcohol dehydrogenase: BTO20_30845, BTO20_35350.
Methylamine => N-Methyl-L-glutamate. Methylamine + L-Glutamate <=> Ammonia + N-Methyl-L-glutamate (R01586, EC 2.1.1.21). Catalysed by methylamine---glutamate N-methyltransferase subunit A: BTO20_03250; methylamine---glutamate N-methyltransferase subunit B: BTO20_03255; methylamine---glutamate N-methyltransferase subunit C: BTO20_03260.
Dimethylamine => Methylamine. Dimethylamine + H2O + Electron-transferring flavoprotein <=> Methylamine + Formaldehyde + Reduced electron-transferring flavoprotein (R01588, EC 1.5.8.1). Catalysed by dimethylamine/trimethylamine dehydrogenase: BTO20_01230.
Trimethylamine => Dimethylamine. Trimethylamine + H2O + Electron-transferring flavoprotein <=> Dimethylamine + Formaldehyde + Reduced electron-transferring flavoprotein (R02511, EC 1.5.8.2). Catalysed by dimethylamine/trimethylamine dehydrogenase: BTO20_01230.
Trimethylamine => Trimethylamine N-oxide. Trimethylamine + NADPH + H+ + Oxygen <=> Trimethylamine N-oxide + NADP+ + H2O (R05623, EC 1.14.13.148). Catalysed by trimethylamine monooxygenase: BTO20_34855.

## Modules complete in this genome
Serine biosynthesis, glycerate-3P => serine (M00020)
Formaldehyde assimilation, ribulose monophosphate pathway (M00345)
